# Glycine, serine and threonine metabolism - Oceanimonas sp. GK1
KEGG pathway oce00260
Organism: Oceanimonas sp. GK1 (Prokaryotes > Bacteria > other Gammaproteobacteria > Oceanimonas)
Projected from a reference pathway through KEGG orthologs, so not all of it need apply to this organism.
Class: Metabolism > Amino acid metabolism

[Betaine degradation, bacteria, betaine => pyruvate (module M00975, complete in this genome)]
1) Betaine => N,N-Dimethylglycine. Betaine + NADH + H+ + Oxygen <=> N,N-Dimethylglycine + NAD+ + Formaldehyde + H2O (R13016, EC 1.14.13.251). Catalysed by glycine betaine monooxygenase A: GU3_07825; glycine betaine monooxygenase B: GU3_07820.
2) N,N-Dimethylglycine => Sarcosine. N,N-Dimethylglycine + 2 Oxidized ferredoxin + H2O <=> Sarcosine + Formaldehyde + 2 Reduced ferredoxin + 2 H+ (R13028, EC 1.5.7.3). Catalysed by N,N-dimethylglycine/sarcosine dehydrogenase: GU3_07870; N,N-dimethylglycine/sarcosine dehydrogenase ferredoxin subunit: GU3_07875; N,N-dimethylglycine/sarcosine catabolism electron transfer flavoprotein subunit alpha: GU3_07880; N,N-dimethylglycine/sarcosine catabolism electron transfer flavoprotein subunit beta: GU3_07885.
3) Sarcosine => Glycine. Sarcosine + H2O + Oxygen <=> Glycine + Formaldehyde + Hydrogen peroxide (R00610, EC 1.5.3.1). Catalysed by sarcosine oxidase: solA (GU3_10940); sarcosine oxidase, subunit alpha: GU3_08145; sarcosine oxidase, subunit beta: GU3_08135; sarcosine oxidase, subunit delta: GU3_08140; sarcosine oxidase, subunit gamma: GU3_08150. Alternatively: Sarcosine + Tetrahydrofolate + Oxygen <=> Glycine + 5,10-Methylenetetrahydrofolate + Hydrogen peroxide (R12967, EC 1.5.3.24). Catalysed by sarcosine oxidase, subunit alpha: GU3_08145; sarcosine oxidase, subunit beta: GU3_08135; sarcosine oxidase, subunit delta: GU3_08140; sarcosine oxidase, subunit gamma: GU3_08150. Alternatively: Sarcosine + 2 Oxidized ferredoxin + H2O <=> Glycine + Formaldehyde + 2 Reduced ferredoxin + 2 H+ (R13029, EC 1.5.7.3). Catalysed by N,N-dimethylglycine/sarcosine dehydrogenase: GU3_07870; N,N-dimethylglycine/sarcosine dehydrogenase ferredoxin subunit: GU3_07875; N,N-dimethylglycine/sarcosine catabolism electron transfer flavoprotein subunit alpha: GU3_07880; N,N-dimethylglycine/sarcosine catabolism electron transfer flavoprotein subunit beta: GU3_07885.
4) Glycine <=> L-Serine. 5,10-Methylenetetrahydrofolate + Glycine + H2O <=> Tetrahydrofolate + L-Serine (R00945, EC 2.1.2.1). Catalysed by glycine hydroxymethyltransferase: glyA (GU3_05745), glyA (GU3_08130).
5) L-Serine => Pyruvate. L-Serine <=> Pyruvate + Ammonia (R00220, EC 4.3.1.17, 4.3.1.19). Catalysed by L-serine dehydratase: GU3_02615, GU3_09770; threonine dehydratase: GU3_02380, eutB (GU3_08040).

[Threonine biosynthesis, aspartate => homoserine => threonine (module M00018, complete in this genome)]
1) L-Aspartate => 4-Phospho-L-aspartate. ATP + L-Aspartate <=> ADP + 4-Phospho-L-aspartate (R00480, EC 2.7.2.4). Catalysed by aspartate kinase: GU3_11455, GU3_11955; bifunctional aspartokinase / homoserine dehydrogenase 1: thrA (GU3_07365); bifunctional aspartokinase / homoserine dehydrogenase 2: metL (GU3_01035).
2) 4-Phospho-L-aspartate => L-Aspartate 4-semialdehyde. L-Aspartate 4-semialdehyde + Orthophosphate + NADP+ <=> 4-Phospho-L-aspartate + NADPH + H+ (R02291, EC 1.2.1.11). Catalysed by aspartate-semialdehyde dehydrogenase: GU3_13720.
3) L-Aspartate 4-semialdehyde <=> L-Homoserine. L-Homoserine + NAD+ <=> L-Aspartate 4-semialdehyde + NADH + H+ (R01773, EC 1.1.1.3). Catalysed by bifunctional aspartokinase / homoserine dehydrogenase 1: thrA; bifunctional aspartokinase / homoserine dehydrogenase 2: metL. Alternatively: L-Homoserine + NADP+ <=> L-Aspartate 4-semialdehyde + NADPH + H+ (R01775, EC 1.1.1.3). Catalysed by bifunctional aspartokinase / homoserine dehydrogenase 1: thrA; bifunctional aspartokinase / homoserine dehydrogenase 2: metL.
4) L-Homoserine => O-Phospho-L-homoserine. ATP + L-Homoserine <=> ADP + O-Phospho-L-homoserine (R01771, EC 2.7.1.39). Catalysed by homoserine kinase: GU3_07370.
5) O-Phospho-L-homoserine => L-Threonine. O-Phospho-L-homoserine + H2O <=> L-Threonine + Orthophosphate (R01466, EC 4.2.3.1). Catalysed by threonine synthase: GU3_07375.

[Ectoine biosynthesis, aspartate => ectoine (module M00033, complete in this genome)]
1) L-Aspartate => 4-Phospho-L-aspartate. Reaction R00480 (GU3_11455, GU3_11955, thrA, metL), as in step 1 of module M00018.
2) 4-Phospho-L-aspartate => L-Aspartate 4-semialdehyde. Reaction R02291 (GU3_13720), as in step 2 of module M00018.
3) L-Aspartate 4-semialdehyde => L-2,4-Diaminobutanoate. L-Glutamate + L-Aspartate 4-semialdehyde <=> 2-Oxoglutarate + L-2,4-Diaminobutanoate (R06977, EC 2.6.1.76). Catalysed by diaminobutyrate-2-oxoglutarate transaminase: GU3_11465; L-2,4-diaminobutyrate transaminase: GU3_08045.
4) L-2,4-Diaminobutanoate => N(gamma)-Acetyldiaminobutyrate. L-2,4-Diaminobutanoate + Acetyl-CoA <=> N(gamma)-Acetyldiaminobutyrate + CoA (R06978, EC 2.3.1.178). Catalysed by L-2,4-diaminobutyric acid acetyltransferase: GU3_11470.
5) N(gamma)-Acetyldiaminobutyrate => Ectoine. N(gamma)-Acetyldiaminobutyrate <=> H2O + Ectoine (R06979, EC 4.2.1.108). Catalysed by L-ectoine synthase: ectC (GU3_11460).

[Ectoine degradation, ectoine => aspartate (module M00919, complete in this genome)]
1) Ectoine => N(alpha)-Acetyl-L-2,4-diaminobutyrate. Ectoine + H2O <=> N(alpha)-Acetyl-L-2,4-diaminobutyrate (R09800, EC 3.5.4.44). Catalysed by ectoine hydrolase: GU3_04560, GU3_08065, GU3_08085.
2) N(alpha)-Acetyl-L-2,4-diaminobutyrate => L-2,4-Diaminobutanoate. N(alpha)-Acetyl-L-2,4-diaminobutyrate + H2O <=> L-2,4-Diaminobutanoate + Acetate (R09801, EC 3.5.1.125). Catalysed by N2-acetyl-L-2,4-diaminobutanoate deacetylase: GU3_08060.
3) L-2,4-Diaminobutanoate => L-Aspartate 4-semialdehyde. Reaction R06977 (GU3_11465, GU3_08045), as in step 3 of module M00033.
4) L-Aspartate 4-semialdehyde => L-Aspartate. L-Aspartate 4-semialdehyde + NAD+ + H2O <=> L-Aspartate + NADH + H+ (R09805, EC 1.2.1.-). Catalysed by aspartate-semialdehyde dehydrogenase: GU3_08050.

[Serine biosynthesis, glycerate-3P => serine (module M00020, complete in this genome)]
1) 3-Phospho-D-glycerate <=> 3-Phosphonooxypyruvate. 3-Phospho-D-glycerate + NAD+ <=> 3-Phosphonooxypyruvate + NADH + H+ (R01513, EC 1.1.1.95). Catalysed by D-3-phosphoglycerate dehydrogenase / 2-oxoglutarate reductase: GU3_12720.
2) 3-Phosphonooxypyruvate <=> O-Phospho-L-serine. O-Phospho-L-serine + 2-Oxoglutarate <=> 3-Phosphonooxypyruvate + L-Glutamate (R04173, EC 2.6.1.52). Catalysed by phosphoserine aminotransferase: GU3_11285.
3) O-Phospho-L-serine => L-Serine. O-Phospho-L-serine + H2O <=> L-Serine + Orthophosphate (R00582, EC 3.1.3.3). Catalysed by phosphoserine phosphatase: GU3_05060.

[Betaine biosynthesis, choline => betaine (module M00555, complete in this genome)]
1) Choline => Betaine aldehyde. Choline + Acceptor <=> Betaine aldehyde + Reduced acceptor (R01025, EC 1.1.99.1). Catalysed by choline dehydrogenase: GU3_07765.
2) Betaine aldehyde => Betaine. Betaine aldehyde + NAD+ + H2O <=> Betaine + NADH + 2 H+ (R02565, EC 1.2.1.8). Catalysed by betaine-aldehyde dehydrogenase: GU3_07770. Alternatively: Betaine aldehyde + NADP+ + H2O <=> Betaine + NADPH + 2 H+ (R02566, EC 1.2.1.8). Catalysed by betaine-aldehyde dehydrogenase: GU3_07770.

[Glycine cleavage system (module M00621, complete in this genome)]
1) Glycine + Lipoylprotein <=> [Protein]-S8-aminomethyldihydrolipoyllysine + CO2 (R03425, EC 1.4.4.2). Catalysed by glycine cleavage system P protein (glycine dehydrogenase): GU3_07460.
2) [Protein]-S8-aminomethyldihydrolipoyllysine + Tetrahydrofolate <=> Dihydrolipoylprotein + 5,10-Methylenetetrahydrofolate + Ammonia (R04125, EC 2.1.2.10). Catalysed by glycine cleavage system T protein (aminomethyltransferase): gcvT (GU3_07450).
3) Dihydrolipoylprotein => Lipoylprotein. Dihydrolipoylprotein + NAD+ <=> Lipoylprotein + NADH + H+ (R03815, EC 1.8.1.4). Catalysed by dihydrolipoyl dehydrogenase: GU3_15335.
4) From the substrate of step 2: Glycine + Tetrahydrofolate => Ammonia + 5,10-Methylenetetrahydrofolate. Glycine + Tetrahydrofolate + NAD+ <=> 5,10-Methylenetetrahydrofolate + Ammonia + CO2 + NADH + H+ (R01221, EC 1.4.1.27). Catalysed by glycine cleavage system P protein (glycine dehydrogenase): GU3_07460; dihydrolipoyl dehydrogenase: GU3_15335; glycine cleavage system T protein (aminomethyltransferase): gcvT; glycine cleavage system H protein: GU3_07455.

[Further reactions]
5-Hydroxyectoine <=> (2S,3S)-2-Acetamido-3-hydroxy-4-aminobutyrate. 5-Hydroxyectoine + H2O <=> (2S,3S)-2-Acetamido-3-hydroxy-4-aminobutyrate (R13638, EC 3.5.4.44). Catalysed by ectoine hydrolase: GU3_04560, GU3_08065, GU3_08085.
(2S,3S)-2-Acetamido-3-hydroxy-4-aminobutyrate => 4-Amino-L-allothreonine. (2S,3S)-2-Acetamido-3-hydroxy-4-aminobutyrate + H2O <=> 4-Amino-L-allothreonine + Acetate (R13639, EC 3.5.1.125). Catalysed by N2-acetyl-L-2,4-diaminobutanoate deacetylase: GU3_08060.
L-Threonine <=> Glycine. L-Threonine <=> Glycine + Acetaldehyde (R00751, EC 4.1.2.48). Catalysed by threonine aldolase: GU3_08090.
Glycine <=> L-2-Amino-3-oxobutanoic acid. Acetyl-CoA + Glycine <=> CoA + L-2-Amino-3-oxobutanoic acid (R00371, EC 2.3.1.29). Catalysed by glycine C-acetyltransferase: GU3_03235.
Creatine => Sarcosine. Creatine + H2O <=> Sarcosine + Urea (R01566, EC 3.5.3.3). Catalysed by creatinase: GU3_07685.
Glycine <=> L-Allothreonine. L-Allothreonine <=> Glycine + Acetaldehyde (R06171, EC 4.1.2.48). Catalysed by threonine aldolase: GU3_08090.
L-Threonine => 2-Oxobutanoate. L-Threonine <=> 2-Oxobutanoate + Ammonia (R00996, EC 4.3.1.19). Catalysed by threonine dehydratase: GU3_02380, eutB.
L-Threonine => L-2-Amino-3-oxobutanoic acid. L-Threonine + NAD+ <=> L-2-Amino-3-oxobutanoic acid + NADH + H+ (R01465, EC 1.1.1.103). Catalysed by threonine 3-dehydrogenase: tdh (GU3_03240).
D-Serine <=> Pyruvate. D-Serine <=> Pyruvate + Ammonia (R00221, EC 4.3.1.18). Catalysed by D-serine dehydratase: GU3_00765, GU3_13510.
L-Serine => Phosphatidylserine. CDP-diacylglycerol + L-Serine <=> CMP + Phosphatidylserine (R01800, EC 2.7.8.8). Catalysed by CDP-diacylglycerol---serine O-phosphatidyltransferase: pssA (GU3_02740).
L-Serine => L-Tryptophan. L-Serine + Indoleglycerol phosphate <=> L-Tryptophan + D-Glyceraldehyde 3-phosphate + H2O (R02722, EC 4.2.1.20). Catalysed by tryptophan synthase alpha chain: GU3_12595; tryptophan synthase beta chain: GU3_02985, GU3_12590.
D-Glycerate <=> Hydroxypyruvate. D-Glycerate + NAD+ <=> Hydroxypyruvate + NADH + H+ (R01388, EC 1.1.1.29). Catalysed by glycerate dehydrogenase: GU3_05510.
D-Glycerate => 2-Phospho-D-glycerate. D-Glycerate + ATP <=> 2-Phospho-D-glycerate + ADP (R08572, EC 2.7.1.165). Catalysed by glycerate 2-kinase: GU3_02805.
2-Phospho-D-glycerate <=> 3-Phospho-D-glycerate (R01518, EC 5.4.2.12). Catalysed by 2,3-bisphosphoglycerate-independent phosphoglycerate mutase: GU3_01320.

[Modules complete in this genome]
Serine biosynthesis, glycerate-3P => serine (M00020)
Ectoine biosynthesis, aspartate => ectoine (M00033)
Threonine biosynthesis, aspartate => homoserine => threonine (M00018)
Betaine biosynthesis, choline => betaine (M00555)
Glycine cleavage system (M00621)
Betaine degradation, bacteria, betaine => pyruvate (M00975)
Ectoine degradation, ectoine => aspartate (M00919)
